Organism: Lactuca sativa
Source: MapMan bin assignment (PLAZA 5.0)

Subgroup 1 (7):
Lsat_1_v5_gn_5_65860, Lsat_1_v5_gn_7_90161, Lsat_1_v5_gn_7_90221, Lsat_1_v5_gn_7_90281, Lsat_1_v5_gn_7_90580, Lsat_1_v5_gn_7_90700, Lsat_1_v5_gn_7_90800

Subgroup 2 (5):
Lsat_1_v5_gn_0_7960, Lsat_1_v5_gn_0_8000, Lsat_1_v5_gn_3_27700, Lsat_1_v5_gn_3_7561, Lsat_1_v5_gn_5_70941

Subgroup 3 (4):
Lsat_1_v5_gn_2_56501, Lsat_1_v5_gn_1_78761, Lsat_1_v5_gn_8_83541, Lsat_1_v5_gn_9_114060

MapMan bin: External stimuli response > pathogen > defense mechanisms > defensin activities
Identifier: 26.9.3.2
Parent bin: External stimuli response > pathogen > defense mechanisms
Child terms with annotated genes: External stimuli response > pathogen > defense mechanisms > defensin activities > defensin (PDF1) (7); External stimuli response > pathogen > defense mechanisms > defensin activities > defensin (PDF2) (5); External stimuli response > pathogen > defense mechanisms > defensin activities > defensin (PDF3) (4)
